Organism: Anaerobacillus isosaccharinicus. Proteins placed by automatic annotation (unreviewed entries).

Member: glycine hydroxymethyltransferase (EC 2.1.2.1). Genes: glyA (AWH56_006340, A0A1S2L2Q3)
  (6R)-5,10-methylene-5,6,7,8-tetrahydrofolate + glycine + H2O = (6S)-5,6,7,8-tetrahydrofolate + L-serine [RHEA:15481]
Member: formate--tetrahydrofolate ligase (EC 6.3.4.3). Genes: fhs (AWH56_025100, A0A1S2M3V0)
  (6S)-5,6,7,8-tetrahydrofolate + formate + ATP = (6R)-10-formyltetrahydrofolate + ADP + phosphate [RHEA:20221]
Member: methylenetetrahydrofolate dehydrogenase (NADP(+)) (EC 1.5.1.5); methenyltetrahydrofolate cyclohydrolase (EC 3.5.4.9). Genes: folD (AWH56_026085, A0A1S2MEY2)
  (6R)-5,10-methylene-5,6,7,8-tetrahydrofolate + NADP(+) = (6R)-5,10-methenyltetrahydrofolate + NADPH [RHEA:22812]
  (6R)-5,10-methenyltetrahydrofolate + H2O = (6R)-10-formyltetrahydrofolate + H(+) [RHEA:23700]
Other members. Genes: AWH56_025030 (A0A1S2KVT2)

Pathway: tetrahydrofolate interconversion (one-carbon metabolism) in Anaerobacillus isosaccharinicus.
